Organism: Rhodoferax sediminis. Proteins placed by automatic annotation (unreviewed entries).

Sub-pathway: (S)-tetrahydrodipicolinate from L-aspartate
Step 1 of 4: aspartate kinase (EC 2.7.2.4). Genes: EUB48_07810 (A0A515D9W2)
  L-aspartate + ATP = 4-phospho-L-aspartate + ADP [RHEA:23776]
Step 2 of 4: aspartate-semialdehyde dehydrogenase (EC 1.2.1.11). Genes: asd (EUB48_17350, A0A515DEN4)
  L-aspartate 4-semialdehyde + phosphate + NADP(+) = 4-phospho-L-aspartate + NADPH + H(+) [RHEA:24284]
Step 3 of 4: 4-hydroxy-tetrahydrodipicolinate synthase (EC 4.3.3.7). Genes: dapA (EUB48_13550, A0A515DCT3)
  L-aspartate 4-semialdehyde + pyruvate = (2S,4S)-4-hydroxy-2,3,4,5-tetrahydrodipicolinate + H2O + H(+) [RHEA:34171]
Step 4 of 4: 4-hydroxy-tetrahydrodipicolinate reductase (EC 1.17.1.8). Genes: dapB (EUB48_01025, A0A515D6K8)
  (S)-2,3,4,5-tetrahydrodipicolinate + NAD(+) + H2O = (2S,4S)-4-hydroxy-2,3,4,5-tetrahydrodipicolinate + NADH + H(+) [RHEA:35323]
  (S)-2,3,4,5-tetrahydrodipicolinate + NADP(+) + H2O = (2S,4S)-4-hydroxy-2,3,4,5-tetrahydrodipicolinate + NADPH + H(+) [RHEA:35331]

Sub-pathway: LL-2,6-diaminopimelate from (S)-tetrahydrodipicolinate (succinylase route)
Step 1 of 3: 2,3,4,5-tetrahydropyridine-2,6-dicarboxylate N-succinyltransferase (EC 2.3.1.117). Genes: dapD (EUB48_10710, A0A515DBB6)
  (S)-2,3,4,5-tetrahydrodipicolinate + succinyl-CoA + H2O = (S)-2-succinylamino-6-oxoheptanedioate + CoA [RHEA:17325]
Step 3 of 3: succinyl-diaminopimelate desuccinylase (EC 3.5.1.18). Genes: dapE (EUB48_10720, A0A515DB98)
  N-succinyl-(2S,6S)-2,6-diaminopimelate + H2O = (2S,6S)-2,6-diaminopimelate + succinate [RHEA:22608]

Sub-pathway: DL-2,6-diaminopimelate from LL-2,6-diaminopimelate
Step 1 of 1: diaminopimelate epimerase (EC 5.1.1.7). Genes: dapF (EUB48_18465, A0A515DF99)
  (2S,6S)-2,6-diaminopimelate = meso-2,6-diaminopimelate [RHEA:15393]

Sub-pathway: L-lysine from DL-2,6-diaminopimelate
Step 1 of 1: diaminopimelate decarboxylase (EC 4.1.1.20). Genes: lysA (EUB48_03770, A0A515D7W6)
  meso-2,6-diaminopimelate + H(+) = L-lysine + CO2 [RHEA:15101]

Pathway: L-lysine biosynthesis via DAP pathway (amino-acid biosynthesis) in Rhodoferax sediminis.
